Organism: Acinetobacter indicus CIP 110367. Proteins placed by automatic annotation (unreviewed entries).

Sub-pathway: NAD(+) from deamido-NAD(+) (L-Gln route)
Step 1 of 1: NAD(+) synthase (glutamine-hydrolyzing) (EC 6.3.5.1). Genes: nadE (P253_00196, V2U5E6)
  deamido-NAD(+) + L-glutamine + ATP + H2O = L-glutamate + AMP + diphosphate + NAD(+) + H(+) [RHEA:24384]

Sub-pathway: iminoaspartate from L-aspartate (oxidase route)
Step 1 of 1: L-aspartate oxidase (EC 1.4.3.16). Genes: P253_00381 (V2ULQ1)
  L-aspartate + O2 = iminosuccinate + H2O2 [RHEA:25876]

Sub-pathway: nicotinate D-ribonucleotide from nicotinate
Step 1 of 1: nicotinate phosphoribosyltransferase (EC 6.3.4.21). Genes: pncB (P253_01763, V2UGT4)
  5-phospho-alpha-D-ribose 1-diphosphate + nicotinate + ATP + H2O = nicotinate beta-D-ribonucleotide + ADP + phosphate + diphosphate [RHEA:36163]

Sub-pathway: quinolinate from iminoaspartate
Step 1 of 1: quinolinate synthase (EC 2.5.1.72). Genes: nadA (P253_02243, V2U069)
  iminosuccinate + dihydroxyacetone phosphate = quinolinate + phosphate + 2 H2O + H(+) [RHEA:25888]

Sub-pathway: nicotinate D-ribonucleotide from quinolinate
Step 1 of 1: nicotinate-nucleotide diphosphorylase (carboxylating) (EC 2.4.2.19). Genes: P253_01734 (V2UB85)
  nicotinate beta-D-ribonucleotide + CO2 + diphosphate = quinolinate + 5-phospho-alpha-D-ribose 1-diphosphate + 2 H(+) [RHEA:12733]

Pathway: NAD(+) biosynthesis (cofactor biosynthesis) in Acinetobacter indicus CIP 110367.
